Coenzyme metabolism > iron-sulfur cluster assembly machinery > mitochondrial ISC system > transfer phase
Calamus simplicifolius, MapMan bin assignment (PLAZA 5.0)

Identifier: 7.11.2.2
Parent bin: Coenzyme metabolism > iron-sulfur cluster assembly machinery > mitochondrial ISC system
Child terms with annotated genes: Coenzyme metabolism > iron-sulfur cluster assembly machinery > mitochondrial ISC system > transfer phase > scaffold protein (ISC-A) (2); Coenzyme metabolism > iron-sulfur cluster assembly machinery > mitochondrial ISC system > transfer phase > scaffold protein (NFU4/5) (1); Coenzyme metabolism > iron-sulfur cluster assembly machinery > mitochondrial ISC system > transfer phase > assembly factor (INDL) (2); Coenzyme metabolism > iron-sulfur cluster assembly machinery > mitochondrial ISC system > transfer phase > assembly factor (IBA57) (1); Coenzyme metabolism > iron-sulfur cluster assembly machinery > mitochondrial ISC system > transfer phase > chaperone (HSCA) (3); Coenzyme metabolism > iron-sulfur cluster assembly machinery > mitochondrial ISC system > transfer phase > chaperone (HSCB) (1)

Coenzyme metabolism > iron-sulfur cluster assembly machinery > mitochondrial ISC system > transfer phase > scaffold protein (ISC-A) (2):
CALSI_Maker00008685, CALSI_Maker00048223

Coenzyme metabolism > iron-sulfur cluster assembly machinery > mitochondrial ISC system > transfer phase > scaffold protein (NFU4/5) (1):
CALSI_Maker00011191

Coenzyme metabolism > iron-sulfur cluster assembly machinery > mitochondrial ISC system > transfer phase > assembly factor (INDL) (2):
CALSI_Maker00025376, CALSI_Maker00016403

Coenzyme metabolism > iron-sulfur cluster assembly machinery > mitochondrial ISC system > transfer phase > assembly factor (IBA57) (1):
CALSI_Maker00039043

Coenzyme metabolism > iron-sulfur cluster assembly machinery > mitochondrial ISC system > transfer phase > chaperone (HSCA) (3):
CALSI_Maker00004056, CALSI_Maker00008531, CALSI_Maker00040210

Coenzyme metabolism > iron-sulfur cluster assembly machinery > mitochondrial ISC system > transfer phase > chaperone (HSCB) (1):
CALSI_Maker00021713
